Vancomycin resistance - Clostridium autoethanogenum
KEGG pathway cah01502
Organism: Clostridium autoethanogenum (Prokaryotes > Bacteria > Clostridia > Clostridium)
Derived from the reference map by orthology, which does not show that the pathway is active here.
Class: Human Diseases > Drug resistance: antimicrobial

Vancomycin (VCM) is a glycopeptide antibiotic agent that inhibits the synthesis of peptidolgycan in the production of bacterial cell walls. It is active in most Gram-positive bacteria and acts by binding to the D-Ala-D-Ala C-terminus of pentapeptide, thus blocking the addition of subunits to the peptidoglycan backbone. The resistance to VCM was first described among enterococci in the late 1980s in Europe. Subsequently, vancomycin-resistant enteococci (VRE) have been observed in many countries. The genes encoding resistance are carried on plasmids that can tranfer themselves from cell to cell and on tranponsons that can jump from plamids to the chromosome. Up to now, at least six resistance operon types are characterized, namely VanA, VanB, VanC, VanD, VanE and VanG. The VanA and VanB operons are detected on plasmids or in the chromosome, whereas the rest are found in the chromosome. In addition, Streptomyces, which is non-pathogenic, non-glycopeptide-producing actinomycete, also shows high-level resistance to VCM. In Streptomyces, novel genes (vanK and vanJ) are characterized with no counterparts found in the resistance clusters of pathogenic bacteria. The expression of vancomycin resistance pathway is induced by the VanS-VanR two component system, and D-Ala-D-Lac or D-Ala-D-Ser dipsipeptides are formed in place of D-Ala-D-Ala dipeptide. Thus, VCM cannot bind to pentadepsipeptide[D-Lac] or pentadepsipeptide[D-Ser]. The D-Ala-D-Lac variation shows high levels of resistance to VCM, especially in VanA type, wheras the D-Ala-D-Ser variation shows low levels of resistance. The modified pepidoglycan can interact with cross-linking enzymes (PBPs), thus cell wall is successfully formed.

Interactions and regulation (reference wiring, genes placed by orthology)
Key: -> activation, -| inhibition, => induced expression, =| repressed expression, --- binding, -+- dissociation, ..> indirect effect, -/- lost interaction, ... state change.
Vancomycin is linked to CAETHG_0577 [vanSB] (relation type not given)
CAETHG_0577 [vanSB] -> CAETHG_0296 [vanRC]/CAETHG_3268 [vanRC]/CAETHG_1195 [vanRC] (phosphorylation)
CAETHG_0296 [vanRC]/CAETHG_3268 [vanRC]/CAETHG_1195 [vanRC] => CAETHG_3680 [vanY]

Genes
CAETHG_0577: cell wall metabolism sensor histidine kinase WalK [K18345; EC 2.7.13.3]
CAETHG_0296: response regulator [K18349]
CAETHG_3268: response regulator transcription factor [K18349]
CAETHG_1195: response regulator transcription factor [K18349]
CAETHG_1139: D-alanine--D-alanine ligase [K01921; EC 6.3.2.4]
alr (CAETHG_1140): alanine racemase [K01775; EC 5.1.1.1]
CAETHG_3148: UDP-N-acetylmuramoyl-tripeptide--D-alanyl-D-alanine ligase [K01929; EC 6.3.2.10]
mraY (CAETHG_3149): phospho-N-acetylmuramoyl-pentapeptide-transferase [K01000; EC 2.7.8.13]
CAETHG_3028: undecaprenyldiphospho-muramoylpentapeptide beta-N-acetylglucosaminyltransferase [K02563; EC 2.4.1.227]
CAETHG_3680: M15 family metallopeptidase [K07260; EC 3.4.17.14]
